Flp/Tad pili in Hahella chejuensis KCTC 2396

Genome GCF_000012985.1 (Gammaproteobacteria); 1 of 12 orthologous groups present.

- TadD, Flp/Tad pilus assembly pilotin TadD, contains TPR repeats (COG5010): HCH_RS02935 (WP_011394623.1, 549 aa), HCH_RS06445 (WP_011395368.1, 318 aa), HCH_RS07835 (WP_011395648.1, 592 aa), HCH_RS11790 (WP_011396464.1, 203 aa), HCH_RS11905 (WP_011396487.1, 197 aa), HCH_RS12420 (WP_158304955.1, 871 aa), HCH_RS18150 (WP_011397846.1, 196 aa), HCH_RS18275 (WP_011397871.1, 378 aa), HCH_RS21640 (WP_011398582.1, 666 aa), HCH_RS25075 (WP_011399311.1, 814 aa)
Not found in this genome: CpaA (COG4960), CpaB (COG3745), CpaC (COG4964), CpaE (COG4963), CpaF (COG4962), Flp (COG3847), RcpB (COG6008), TadB (COG4965), TadC (COG2064), TadE (COG4961), TadF (COG6007)
